Organism: Aeoliella mucimassa Pan181, genome GCF_007748035.1 (Planctomycetota); 4 of 4 orthologous groups of one pathway present.

- SerA, Phosphoglycerate dehydrogenase (COG0111; EC 1.1.1.95): Pan181_RS12065 (WP_145247073.1, 539 aa), Pan181_RS14470 (WP_145247557.1, 323 aa), Pan181_RS25370 (WP_145251730.1, 315 aa)
  (2R)-3-phosphoglycerate + NAD(+) = 3-phosphooxypyruvate + NADH + H(+)
- SerC, Phosphoserine aminotransferase (COG1932; EC 2.6.1.52): Pan181_RS12060 (WP_145247072.1, 364 aa)
  (1) O-phospho-L-serine + 2-oxoglutarate = 3-phosphooxypyruvate + L-glutamate. (2) 4-(phosphooxy)-L-threonine + 2-oxoglutarate = (R)-3-hydroxy-2-oxo-4-phosphooxybutanoate + L-glutamate
- SerB, Phosphoserine phosphatase (COG0560; EC 3.1.3.3): Pan181_RS11010 (WP_145246857.1, 328 aa)
  (1) O-phospho-L-serine + H2O = L-serine + phosphate. (2) O-phospho-D-serine + H2O = D-serine + phosphate
- GlyA, Glycine/serine hydroxymethyltransferase (COG0112; EC 2.1.2.1): Pan181_RS05035 (WP_145245795.1, 418 aa)
  (6R)-5,10-methylene-5,6,7,8-tetrahydrofolate + glycine + H2O = (6S)-5,6,7,8-tetrahydrofolate + L-serine

Pathway or system: Serine biosynthesis.
